Biosynthesis of various plant secondary metabolites - Aeribacillus composti
KEGG pathway acop00999
Organism: Aeribacillus composti (Prokaryotes > Bacteria > Bacilli > Aeribacillus)
Derived from the reference map by orthology, which does not show that the pathway is active here.
Class: Metabolism > Biosynthesis of other secondary metabolites

Reactions:
- L-Methionine => S-Adenosyl-L-methionine. Orthophosphate + Diphosphate + S-Adenosyl-L-methionine <=> ATP + L-Methionine + H2O (R00177, EC 2.5.1.6). Catalysed by S-adenosylmethionine synthetase: metK (RI196_04850).
- 3-Dehydroshikimate => 3,5-Dehydroshikimate. 3-Dehydroshikimate + NADP+ <=> 3,5-Dehydroshikimate + NADPH + H+ (R12885, EC 1.1.1.25). Catalysed by shikimate dehydrogenase: aroE (RI196_13070).
